Pathway: Measles - Bos taurus (cow)
KEGG pathway bta05162
Organism: Bos taurus (cow) (Eukaryotes > Animals > Mammals > Artiodactyla)
Projected from a reference pathway through KEGG orthologs, so not all of it need apply to this organism.
Class: Human Diseases > Infectious disease: viral

Measles virus (MV) is highly contagious virus that leads infant death worldwide. Humans are the unique natural reservoir for this virus. MV infection is characterized by virus-induced immune suppression that can lead to increased susceptibility to secondary bacterial and viral infections. The P, V and C proteins act as virulence factors to suppress innate immune response in host by inhibiting signaling for both type I IFN induction and JAK/STAT-mediated interferon-stimulated gene (ISG) induction. Moreover,  H protein expressed on viral particles and binding to SLAM or CD46,  as well as N protein liberated from infected cells and interacting with Fc-gamma R, causes an inhibition of IL-12 synthesis in dendritic cells. IL-12 is a key cytokine inducing cellular immune responses to protect host from the harm caused by pathogenic infections.

## Interactions and regulation (reference wiring, genes placed by orthology)
- CD46 group (CD46, 518224 [CD46], 616002 [CD46], 618087 [CD46]) binds MSN.
- RIGI activates MAVS.
- MAVS activates TRAF3 and CHUK/IKBKB/IKBKG.
- TRAF3 activates the complex of IKBKE + TBK1.
- The complex of IKBKE + TBK1 activates IRF3 by phosphorylation.
- IRF3 induces expression of IFNAD group (IFNAD, IFNAG, IFNAH, INFAF, IFNAC, IFNA16, IFNAA, 100335490 [IFNA], 132345931 [IFNA], 517108 [IFNA], 523244 [IFNA], 617556 [IFNA], 618947 [IFNA], 783912 [IFNA], 787343 [IFNA]) and IFNB1 group (IFNB1, IFNB3, 100848709 [IFNB], 112441471 [IFNB], 112441480 [IFNB], 112447877 [IFNB], 112447878 [IFNB], 112447879 [IFNB], 112447880 [IFNB], 517016 [IFNB], 525550 [IFNB], 616977 [IFNB], 784525 [IFNB]).
- CHUK/IKBKB/IKBKG activates NFKBIB/NFKBIA.
- IFIH1 activates MAVS.
- NFKB1/RELA induces expression of IFNAD group and IFNB1 group.
- TLR2/TLR4 activates MYD88.
- MYD88 activates IRAK1/IRAK4.
- IRAK1/IRAK4 activates TRAF6/782032 [TRAF6].
- TRAF6/782032 [TRAF6] activates the complex of MAP3K7 + TAB2.
- The complex of MAP3K7 + TAB2 activates CHUK/IKBKB/IKBKG by phosphorylation.
- The complex of MAP3K7 + TAB2 indirectly activates MAPK9/MAPK10/MAPK8.
- MAPK9/MAPK10/MAPK8 activates JUN/FOS.
- JUN/FOS induces expression of IL1A/IL1B, IL6 and IL12A/IL12B.
- TLR7/TLR9 activates MYD88.
- IRAK1/IRAK4 activates IRF7.
- IRF7 induces expression of IFNAD group and IFNB1 group.
- IFNAG group (IFNAD, IFNAG, IFNAH, INFAF, IFNAC, IFNA16, IFNAA, IFNB1, IFNB3, 100335490 [IFNA], 132345931 [IFNA], 517108 [IFNA], 523244 [IFNA], 617556 [IFNA], 618947 [IFNA], 783912 [IFNA], 787343 [IFNA], 100848709 [IFNB], 112441471 [IFNB], 112441480 [IFNB], 112447877 [IFNB], 112447878 [IFNB], 112447879 [IFNB], 112447880 [IFNB], 517016 [IFNB], 525550 [IFNB], 616977 [IFNB], 784525 [IFNB]) activates IFNAR1/IFNAR2.
- IFNAR1/IFNAR2 binds JAK1/TYK2.
- JAK1/TYK2 activates STAT1/STAT2 by phosphorylation.
- STAT1/STAT2 binds IRF9.
- IRF9 induces expression of OAS1X group (OAS1X, OAS1Z, OAS2, OAS1Y), ADAR, MX1/MX2 and EIF2AK2.
- RACK1 binds IFNAR1/IFNAR2 and STAT1/STAT2.
- TNFAIP3 inhibits TRAF6/782032 [TRAF6].
- NFKB1/RELA induces expression of IL1A/IL1B, IL6 and IL12A/IL12B.
- EIF2AK2 phosphorylates EIF2S1.
- FASLG activates FAS.
- FAS activates FADD.
- FADD activates CASP8.
- CASP8 activates CASP3 and BID.
- BID activates BAX and BAK1.
- RCHY1 inhibits TP53 by ubiquitination.
- TP73 induces expression of BBC3.
- TRADD activates FADD.
- BAD inhibits BCL2 and BCL2L1.
- BCL2 inhibits BAX and BAK1.
- CYCS group (CYCS, CYCT, 100847304 [CYC], 100847700 [CYC], 112447733 [CYC]) activates CASP9.
- CASP9 activates CASP3.
- APAF1 activates CASP9.
- CDKN1B inhibits the complex of CCND1 group (CCND1, CCND2, CCND3, CCNE1, CCNE2) + CDK4/CDK6/CDK2.
- IL2 activates IL2RA group (IL2RA, IL2RB, IL2RG, 510185 [IL2RB]).
- IL2RA group binds JAK1/JAK3.
- JAK1/JAK3 activates STAT3/STAT5A/STAT5B by phosphorylation.
- CD28 indirectly activates PIK3R1 group (PIK3R1, PIK3R2, PIK3R3, PIK3CA, PIK3CD, PIK3CB).
- PIK3R1 group activates Phosphatidylinositol-3,4,5-trisphosphate.
- Phosphatidylinositol-3,4,5-trisphosphate activates AKT3/AKT1/AKT2.
- AKT3/AKT1/AKT2 inhibits GSK3B by phosphorylation.
- CBLB inhibits PIK3R1 group by ubiquitination.
- SLAMF1 inhibits and represses expression of IL12A/IL12B.
- FCGR2B inhibits and represses expression of IL12A/IL12B.

## Genes
- IRF7 (100125591): interferon regulatory factor 7 [K09447]
- AKT3 (100137872): RAC-gamma serine/threonine-protein kinase [K04456; EC 2.7.11.1]
- CASP9 (100140945): caspase-9 [K04399; EC 3.4.22.62]
- 100300510: T-cell receptor beta chain V region [K10785]
- 100300850: T cell receptor alpha chain V region [K10784]
- IFNAD (100329204): interferon alpha-D [K05414]
- IFNAG (100329206): interferon alpha-G precursor [K05414]
- IFNAH (100329207): interferon alpha-H precursor [K05414]
- INFAF (100329210): interferon alpha-F precursor [K05414]
- 100335490: interferon alpha [K05414]
- 100847304: cytochrome c [K08738]
- 100847700: cytochrome c [K08738]
- 100848709: interferon beta [K05415]
- IL2RB (104968644): interleukin-2 receptor subunit beta [K05069]
- 112441471: interferon beta [K05415]
- 112441480: interferon beta [K05415]
- 112447733: cytochrome c [K08738]
- 112447877: interferon beta [K05415]
- 112447878: interferon beta [K05415]
- 112447879: interferon beta [K05415]
- 112447880: interferon beta [K05415]
- 132345931: interferon alpha [K05414]
- BAX (280730): apoptosis regulator BAX [K02159]
- FOS (280795): protein c-Fos [K04379]
- IL2 (280822): interleukin-2 precursor [K05429]
- IL6 (280826): interleukin-6 precursor [K05405]
- JUN (280831): transcription factor Jun [K04448]
- CD46 (280851): membrane cofactor protein isoform 2 precursor [K04007]
- MX1 (280872): interferon-induced GTP-binding protein Mx1 [K14754]
- MX2 (280873): interferon-induced GTP-binding protein Mx2 [K14754]
- AKT1 (280991): RAC-alpha serine/threonine-protein kinase [K04456; EC 2.7.11.1]
- BCL2 (281020): apoptosis regulator Bcl-2 [K02161]
- CD28 (281050): T-cell-specific surface glycoprotein CD28 precursor [K06470]
- CD3D (281053): T-cell surface glycoprotein CD3 delta chain precursor [K06450]
- CD3E (281054): T-cell surface glycoprotein CD3 epsilon chain precursor [K06451]
- CD3G (281055): T-cell surface glycoprotein CD3 gamma chain precursor [K06452]
- CHUK (281073): inhibitor of nuclear factor kappa-B kinase subunit alpha [K04467; EC 2.7.11.10]
- IFNAC (281236): interferon alpha-C precursor [K05414]
- IL1A (281250): interleukin-1 alpha precursor [K04383]
- IL1B (281251): interleukin-1 beta precursor [K04519]
- SLAMF1 (281489): signaling lymphocytic activation molecule precursor [K06536]
- TLR2 (281534): toll-like receptor 2 precursor [K10159]
- TLR4 (281536): toll-like receptor 4 precursor [K10160]
- TP53 (281542): cellular tumor antigen p53 [K04451]
- HSPA8 (281831): heat shock cognate 71 kDa protein [K03283]
- IFNB1 (281845): interferon beta precursor [K05415]
- IKBKB (281854): inhibitor of nuclear factor kappa-B kinase subunit beta [K07209; EC 2.7.11.10]
- IKBKG (281855): NF-kappa-B essential modulator [K07210]
- IL12A (281856): interleukin-12 subunit alpha precursor [K05406]
- IL12B (281857): interleukin-12 subunit beta precursor [K05425]
- IL2RA (281861): interleukin-2 receptor subunit alpha precursor [K05068]
- IL2RG (281862): cytokine receptor common subunit gamma precursor [K05070]
- BCL2L1 (282152): bcl-2-like protein 1 [K04570]
- FCGR2B (282229): low affinity immunoglobulin gamma Fc region receptor II-b precursor [K12560]
- HSPA1A (282254): heat shock 70 kDa protein 1B [K03283]
- IFNAR1 (282257): interferon alpha/beta receptor 1 precursor [K05130]
- IFNAR2 (282258): interferon alpha/beta receptor 2 precursor [K05131]
- NFKBIA (282291): NF-kappa-B inhibitor alpha [K04734]
- PIK3CA (282306): phosphatidylinositol 4,5-bisphosphate 3-kinase catalytic subunit alpha isoform [K00922; EC 2.7.1.153]
- PIK3R1 (282307): phosphatidylinositol 3-kinase regulatory subunit alpha [K02649]
- PIK3R2 (282308): phosphatidylinositol 3-kinase regulatory subunit beta [K02649]
- STAT5A (282375): signal transducer and activator of transcription 5A [K11223]
- STAT5B (282376): signal transducer and activator of transcription 5B [K11224]
- CSNK2A1 (282419): casein kinase II subunit alpha [K03097; EC 2.7.11.1]
- CSNK2A2 (282420): casein kinase II subunit alpha' [K03097; EC 2.7.11.1]
- FAS (282488): tumor necrosis factor receptor superfamily member 6 precursor [K04390]
- TLR9 (282602): toll-like receptor 9 precursor [K10161]
- PIK3R3 (286865): phosphatidylinositol 3-kinase regulatory subunit gamma [K02649]
- RACK1 (327682): small ribosomal subunit protein RACK1 [K14753]
- EIF2S1 (327694): eukaryotic translation initiation factor 2 subunit 1 [K03237]
- OAS1X (347699): 2',5'-oligoadenylate synthetase 1, 40/46kDa [K14216; EC 2.7.7.84]
- EIF2AK2 (347700): interferon-induced, double-stranded RNA-activated protein kinase [K16195; EC 2.7.11.1]
- FASLG (407111): tumor necrosis factor ligand superfamily member 6 [K04389]
- CASP3 (408016): caspase-3 [K02187; EC 3.4.22.56]
- MYD88 (444881): myeloid differentiation primary response protein MyD88 [K04729]
- TLR7 (493686): toll-like receptor 7 [K05404]
- FADD (493720): FAS-associated death domain protein [K02373]
- PIK3CD (504531): phosphatidylinositol 4,5-bisphosphate 3-kinase catalytic subunit delta isoform [K00922; EC 2.7.1.153]
- TRADD (504707): tumor necrosis factor receptor type 1-associated DEATH domain protein [K03171]
- RIGI (504760): antiviral innate immune response receptor RIG-I isoform X1 [K12646; EC 5.6.2.6]
- ADAR (505134): double-stranded RNA-specific adenosine deaminase isoform X2 [K12968; EC 3.5.4.37]
- TRAF3 (506182): TNF receptor-associated factor 3 [K03174]
- EIF3H (506873): eukaryotic translation initiation factor 3 subunit H [K03247]
- CASP8 (507481): caspase-8 [K04398; EC 3.4.22.61]
- TNFAIP3 (508105): tumor necrosis factor alpha-induced protein 3 [K11859; EC 3.4.19.12]
- RELA (508233): transcription factor p65 [K04735]
- STAT3 (508541): signal transducer and activator of transcription 3 [K04692]
- 509513: T-cell receptor beta chain V region [K10785]
- IRF9 (509855): interferon regulatory factor 9 [K04693]
- 510185: interleukin-2 receptor subunit beta isoform X2 [K05069]
- BID (510373): BH3-interacting domain death agonist [K04726]
- CDK4 (510618): cyclin-dependent kinase 4 [K02089; EC 2.7.11.22]
- IFNA16 (510726): interferon alpha-H [K05414]
- CYCS (510767): cytochrome c [K08738]
- STAT1 (510814): signal transducer and activator of transcription 1-alpha/beta [K11220]
- STAT2 (511023): signal transducer and activator of transcription 2 [K11221]
- CDK6 (511754): cyclin-dependent kinase 6 [K02091; EC 2.7.11.22]
- RAB9A (511776): ras-related protein Rab-9A [K07899]
- RAB9B (511866): ras-related protein Rab-9B [K07900]
- TYK2 (512484): non-receptor tyrosine-protein kinase TYK2 [K11219; EC 2.7.10.2]
- CDKN1B (512613): cyclin-dependent kinase inhibitor 1B [K06624]
- CD209 (513266): CD209 antigen [K06563]
- BAK1 (514090): bcl-2 homologous antagonist/killer [K14021]
- TP73 (515105): tumor protein p73 isoform X1 [K10148]
- IFNAA (515951): interferon alpha-A precursor [K05414]
- IRF3 (516979): interferon regulatory factor 3 [K05411]
- 517016: interferon beta [K05415]
- 517108: interferon alpha [K05414]
- PIK3CB (517948): phosphatidylinositol 4,5-bisphosphate 3-kinase catalytic subunit beta isoform [K00922; EC 2.7.1.153]
- 518224: membrane cofactor protein [K04007]
- CDK2 (519217): cyclin-dependent kinase 2 [K02206; EC 2.7.11.22]
- OAS1Z (519922): 2',5'-oligoadenylate synthetase 1 [K14216; EC 2.7.7.84]
- 523244: interferon alpha [K05414]
- CCND1 (524530): G1/S-specific cyclin-D1 [K04503]
- NFKBIB (525408): NF-kappa-B inhibitor beta [K02581]
- 525550: interferon beta [K05415]
- CBLB (525906): E3 ubiquitin-protein ligase CBL-B [K22517; EC 2.3.2.27]
- MAP3K7 (529146): mitogen-activated protein kinase kinase kinase 7 [K04427; EC 2.7.11.25]
- OAS2 (529660): 2'-5'-oligoadenylate synthase 2 [K14216; EC 2.7.7.84]
- TBK1 (533141): serine/threonine-protein kinase TBK1 [K05410; EC 2.7.11.10]
- IKBKE (533216): inhibitor of nuclear factor kappa-B kinase subunit epsilon [K07211; EC 2.7.11.10]
- CCNE1 (533526): G1/S-specific cyclin-E1 [K06626]
- IRAK4 (533692): interleukin-1 receptor-associated kinase 4 [K04733; EC 2.7.11.1]
- IRAK1 (533953): interleukin-1 receptor-associated kinase 1 [K04730; EC 2.7.11.1]
- MAPK9 (534125): mitogen-activated protein kinase 9 [K04440; EC 2.7.11.24]
- AKT2 (534923): RAC-beta serine/threonine-protein kinase [K04456; EC 2.7.11.1]
- IFIH1 (535490): interferon-induced helicase C domain-containing protein 1 [K12647; EC 5.6.2.6]
- JAK1 (537201): tyrosine-protein kinase JAK1 [K11217; EC 2.7.10.2]
- MAPK10 (537631): mitogen-activated protein kinase 10 isoform 2 [K04440; EC 2.7.11.24]
- APAF1 (537782): apoptotic protease-activating factor 1 [K02084]
- JAK3 (538276): tyrosine-protein kinase JAK3 [K11218; EC 2.7.10.2]
- CCNE2 (538436): G1/S-specific cyclin-E2 [K06626]
- TRAF6 (539124): TNF receptor-associated factor 6 [K03175; EC 2.3.2.27]
- CSNK2B (539235): casein kinase II subunit beta [K03115]
- HSPA6 (539835): heat shock 70 kDa protein 6 [K03283]
- MAPK8 (539941): mitogen-activated protein kinase 8 [K04440; EC 2.7.11.24]
- HSPA1L (540190): heat shock 70 kDa protein 1-like [K03283]
- TAB2 (540203): TGF-beta-activated kinase 1 and MAP3K7-binding protein 2 [K04404]
- MSN (540426): moesin [K05763]
- CCND3 (540547): G1/S-specific cyclin-D3 [K10152]
- RCHY1 (540733): RING finger and CHY zinc finger domain-containing protein 1 [K10144; EC 2.3.2.27]
- BAD (615013): bcl2-associated agonist of cell death [K02158]
- CCND2 (615414): G1/S-specific cyclin-D2 [K10151]
- 616002: membrane cofactor protein isoform X1 [K04007]
- NFKB1 (616115): nuclear factor NF-kappa-B p105 subunit [K02580]
- 616977: interferon beta [K05415]
- 617556: interferon alpha [K05414]
- 618087: membrane cofactor protein [K04007]
- MAVS (618508): mitochondrial antiviral-signaling protein [K12648]
- IFNB3 (618946): interferon beta-3 precursor [K05415]
- 618947: interferon alpha [K05414]
- OAS1Y (654488): 2'-5'-oligoadenylate synthase 1 [K14216; EC 2.7.7.84]
- CYCT (781996): cytochrome c 2 [K08738]
- 782032: LOW QUALITY PROTEIN: TNF receptor-associated factor 6-like [K03175; EC 2.3.2.27]
- BBC3 (782359): bcl-2-binding component 3 isoform X3 [K10132]
- 783912: interferon alpha [K05414]
- 784525: interferon beta [K05415]
- 787343: interferon alpha [K05414]
- GSK3B (790875): glycogen synthase kinase-3 beta [K03083; EC 2.7.11.26]

## Compounds on the reference map, across all species
Phosphatidylinositol-3,4,5-trisphosphate

## Diseases
- Measles (H00394)

## Related pathways
- Cell cycle; p53 signaling pathway; Ubiquitin mediated proteolysis; Apoptosis; Toll-like receptor signaling pathway; RIG-I-like receptor signaling pathway; JAK-STAT signaling pathway; Th1 and Th2 cell differentiation; T cell receptor signaling pathway

## References
- Schneider-Schaulies S and Schneider-Schaulies J. Measles virus-induced immunosuppression. Curr Top Microbiol Immunol 330:243-69 (2009) doi:10.1007/978-3-540-70617-5_12
- Hahm B. Hostile communication of measles virus with host innate immunity and dendritic cells. Curr Top Microbiol Immunol 330:271-87 (2009) doi:10.1007/978-3-540-70617-5_13
- Gerlier D and Valentin H. Measles virus interaction with host cells and impact on innate immunity. Curr Top Microbiol Immunol 329:163-91 (2009) doi:10.1007/978-3-540-70523-9_8
- Schneider-Schaulies S and Dittmer U. Silencing T cells or T-cell silencing: concepts in virus-induced immunosuppression. J Gen Virol 87:1423-38 (2006) doi:10.1099/vir.0.81713-0
- Avota E et al. Cytoskeletal dynamics: concepts in measles virus replication and immunomodulation. Viruses 3:102-17 (2011) doi:10.3390/v3020102
- Jiang Y et al. Host-Pathogen Interactions in Measles Virus Replication and Anti-Viral Immunity. Viruses 8:308 (2016) doi:10.3390/v8110308
- Pfaller CK and Conzelmann KK. Measles virus V protein is a decoy substrate for IkappaB kinase alpha and prevents Toll-like receptor 7/9-mediated interferon induction. J Virol 82:12365-73 (2008) doi:10.1128/JVI.01321-08
- Yokota S et al. Measles virus P protein suppresses Toll-like receptor signal through up-regulation of ubiquitin-modifying enzyme A20. FASEB J 22:74-83 (2008) doi:10.1096/fj.07-8976com
- Delpeut S et al. Host factors and measles virus replication. Curr Opin Virol 2:773-83 (2012) doi:10.1016/j.coviro.2012.10.008
- Shah M et al. Advances in Antiviral Therapies Targeting Toll-like Receptors. Expert Opin Investig Drugs 25:437-53 (2016) doi:10.1517/13543784.2016.1154040
- Yokota S et al. Measles virus suppresses interferon-alpha signaling pathway: suppression of Jak1 phosphorylation and association of viral accessory proteins, C and V, with interferon-alpha receptor complex. Virology 306:135-46 (2003) doi:10.1016/S0042-6822(02)00026-0
- Takeuchi K et al. Measles virus V protein blocks interferon (IFN)-alpha/beta but not IFN-gamma signaling by inhibiting STAT1 and STAT2 phosphorylation. FEBS Lett 545:177-82 (2003) doi:10.1016/S0014-5793(03)00528-3
- Palosaari H et al. STAT protein interference and suppression of cytokine signal transduction by measles virus V protein. J Virol 77:7635-44 (2003) doi:10.1128/JVI.77.13.7635-7644.2003
- Shaffer JA et al. The C protein of measles virus inhibits the type I interferon response. Virology 315:389-97 (2003) doi:10.1016/S0042-6822(03)00537-3
- Carsillo T et al. hsp72, a host determinant of measles virus neurovirulence. J Virol 80:11031-9 (2006) doi:10.1128/JVI.01438-06
- Zhang X et al. Hsp72 recognizes a P binding motif in the measles virus N protein C-terminus. Virology 337:162-74 (2005) doi:10.1016/j.virol.2005.03.035
- Ke Z et al. Promotion of virus assembly and organization by the measles virus matrix protein. Nat Commun 9:1736 (2018) doi:10.1038/s41467-018-04058-2
- Pfaller CK et al. Measles virus C protein impairs production of defective copyback double-stranded viral RNA and activation of protein kinase R. J Virol 88:456-68 (2014) doi:10.1128/JVI.02572-13
- Sato H et al. Measles virus N protein inhibits host translation by binding to eIF3-p40. J Virol 81:11569-76 (2007) doi:10.1128/JVI.00570-07
- Sion-Vardy N et al. Measles virus: evidence for association with lung cancer. Exp Lung Res 35:701-12 (2009) doi:10.3109/01902140902853176
- Chen M et al. Inhibition of ubiquitination and stabilization of human ubiquitin E3 ligase PIRH2 by measles virus phosphoprotein. J Virol 79:11824-36 (2005) doi:10.1128/JVI.79.18.11824-11836.2005
- Cruz CD et al. Measles virus V protein inhibits p53 family member p73. J Virol 80:5644-50 (2006) doi:10.1128/JVI.02400-05
- Servet-Delprat C et al. Consequences of Fas-mediated human dendritic cell apoptosis induced by measles virus. J Virol 74:4387-93 (2000) doi:10.1128/JVI.74.9.4387-4393.2000
- Kushwah R and Hu J. Dendritic cell apoptosis: regulation of tolerance versus immunity. J Immunol 185:795-802 (2010) doi:10.4049/jimmunol.1000325
- Vidalain PO et al. Measles virus induces functional TRAIL production by human dendritic cells. J Virol 74:556-9 (2000) doi:10.1128/JVI.74.1.556-559.2000
- Vidalain PO et al. Measle virus-infected dendritic cells develop immunosuppressive and cytotoxic activities. Immunobiology 204:629-38 (2001) doi:10.1078/0171-2985-00102
- Engelking O et al. Measles virus-induced immunosuppression in vitro is associated with deregulation of G1 cell cycle control proteins. J Gen Virol 80 ( Pt 7):1599-608 (1999) doi:10.1099/0022-1317-80-7-1599
- Fan Y et al. Breaking Bad: How Viruses Subvert the Cell Cycle. Front Cell Infect Microbiol 8:396 (2018) doi:10.3389/fcimb.2018.00396
- Griffin DE. Measles virus-induced suppression of immune responses. Immunol Rev 236:176-89 (2010) doi:10.1111/j.1600-065X.2010.00925.x
- Avota E et al. Disruption of Akt kinase activation is important for immunosuppression induced by measles virus. Nat Med 7:725-31 (2001) doi:10.1038/89106
- Avota E et al. Measles virus interacts with and alters signal transduction in T-cell lipid rafts. J Virol 78:9552-9 (2004) doi:10.1128/JVI.78.17.9552-9559.2004
- Yanagi Y et al. Measles virus: cellular receptors, tropism and pathogenesis. J Gen Virol 87:2767-79 (2006) doi:10.1099/vir.0.82221-0
- Kerdiles YM et al. Immunosuppression caused by measles virus: role of viral proteins. Rev Med Virol 16:49-63 (2006) doi:10.1002/rmv.486
